Valine, leucine and isoleucine biosynthesis - Adlercreutzia equolifaciens
KEGG pathway aeq00290
Organism: Adlercreutzia equolifaciens (Prokaryotes > Bacteria > Actinomycetota > Adlercreutzia)
Derived from the reference map by orthology, which does not show that the pathway is active here.
Class: Metabolism > Amino acid metabolism

Valine/isoleucine biosynthesis, pyruvate => valine / 2-oxobutanoate => isoleucine (module M00019, complete in this genome):
1. Pyruvate => (S)-2-Acetolactate. (S)-2-Acetolactate + CO2 <=> 2 Pyruvate (R00226, EC 2.2.1.6). Catalysed by acetolactate synthase I/II/III large subunit: AEQU_1130; acetolactate synthase I/III small subunit: AEQU_1129.
2. (S)-2-Acetolactate <=> 3-Hydroxy-3-methyl-2-oxobutanoic acid (R05071, EC 1.1.1.86). Catalysed by ketol-acid reductoisomerase: AEQU_1128.
3. 3-Hydroxy-3-methyl-2-oxobutanoic acid <=> (R)-2,3-Dihydroxy-3-methylbutanoate. (R)-2,3-Dihydroxy-3-methylbutanoate + NADP+ <=> 3-Hydroxy-3-methyl-2-oxobutanoic acid + NADPH + H+ (R04440, EC 1.1.1.86). Catalysed by ketol-acid reductoisomerase: AEQU_1128.
  Alternative to steps 2-3: (S)-2-Acetolactate => (R)-2,3-Dihydroxy-3-methylbutanoate. (R)-2,3-Dihydroxy-3-methylbutanoate + NADP+ <=> (S)-2-Acetolactate + NADPH + H+ (R04439, EC 1.1.1.86). Catalysed by ketol-acid reductoisomerase: AEQU_1128.
4. (R)-2,3-Dihydroxy-3-methylbutanoate => 3-Methyl-2-oxobutanoic acid. (R)-2,3-Dihydroxy-3-methylbutanoate <=> 3-Methyl-2-oxobutanoic acid + H2O (R04441, EC 4.2.1.9). Catalysed by dihydroxy-acid dehydratase: AEQU_1131.
5. 3-Methyl-2-oxobutanoic acid => L-Valine. L-Valine + 2-Oxoglutarate <=> 3-Methyl-2-oxobutanoic acid + L-Glutamate (R01214, EC 2.6.1.42). Catalysed by branched-chain amino acid aminotransferase: AEQU_1885.
6. New starting compound: 2-Oxobutanoate => (S)-2-Aceto-2-hydroxybutanoate. Pyruvate + 2-Oxobutanoate <=> (S)-2-Aceto-2-hydroxybutanoate + CO2 (R08648, EC 2.2.1.6). Catalysed by acetolactate synthase I/II/III large subunit: AEQU_1130; acetolactate synthase I/III small subunit: AEQU_1129.
7. (S)-2-Aceto-2-hydroxybutanoate <=> (R)-3-Hydroxy-3-methyl-2-oxopentanoate (R05069, EC 1.1.1.86). Catalysed by ketol-acid reductoisomerase: AEQU_1128.
8. (R)-3-Hydroxy-3-methyl-2-oxopentanoate <=> (R)-2,3-Dihydroxy-3-methylpentanoate. (R)-2,3-Dihydroxy-3-methylpentanoate + NADP+ <=> (R)-3-Hydroxy-3-methyl-2-oxopentanoate + NADPH + H+ (R05068, EC 1.1.1.86). Catalysed by ketol-acid reductoisomerase: AEQU_1128.
9. (R)-2,3-Dihydroxy-3-methylpentanoate => (S)-3-Methyl-2-oxopentanoic acid. (R)-2,3-Dihydroxy-3-methylpentanoate <=> (S)-3-Methyl-2-oxopentanoic acid + H2O (R05070, EC 4.2.1.9). Catalysed by dihydroxy-acid dehydratase: AEQU_1131.
10. (S)-3-Methyl-2-oxopentanoic acid => L-Isoleucine. L-Isoleucine + 2-Oxoglutarate <=> (S)-3-Methyl-2-oxopentanoic acid + L-Glutamate (R02199, EC 2.6.1.42). Catalysed by branched-chain amino acid aminotransferase: AEQU_1885.

Leucine biosynthesis, 2-oxoisovalerate => 2-oxoisocaproate (module M00432, complete in this genome):
1. 3-Methyl-2-oxobutanoic acid + Acetyl-CoA => alpha-Isopropylmalate. alpha-Isopropylmalate + CoA <=> Acetyl-CoA + 3-Methyl-2-oxobutanoic acid + H2O (R01213, EC 2.3.3.13). Catalysed by 2-isopropylmalate synthase: AEQU_0779, AEQU_0929.
2. alpha-Isopropylmalate <=> (2R,3S)-3-Isopropylmalate. alpha-Isopropylmalate <=> 2-Isopropylmaleate + H2O (R03968, EC 4.2.1.33). Catalysed by 3-isopropylmalate/(R)-2-methylmalate dehydratase large subunit: AEQU_1787; 3-isopropylmalate/(R)-2-methylmalate dehydratase small subunit: AEQU_1786. Then: (2R,3S)-3-Isopropylmalate <=> 2-Isopropylmaleate + H2O (R04001, EC 4.2.1.33). Catalysed by 3-isopropylmalate/(R)-2-methylmalate dehydratase large subunit: AEQU_1787; 3-isopropylmalate/(R)-2-methylmalate dehydratase small subunit: AEQU_1786.
3. (2R,3S)-3-Isopropylmalate => 4-Methyl-2-oxopentanoate. (2R,3S)-3-Isopropylmalate + NAD+ <=> (2S)-2-Isopropyl-3-oxosuccinate + NADH + H+ (R04426, EC 1.1.1.85). Catalysed by 3-isopropylmalate dehydrogenase: AEQU_1785. Then: 4-Methyl-2-oxopentanoate + CO2 <=> (2S)-2-Isopropyl-3-oxosuccinate (R01652). Non-enzymatic.

Isoleucine biosynthesis, pyruvate => 2-oxobutanoate (module M00535, partly present):
1. Pyruvate => (R)-2-Methylmalate. Reaction R07399. No gene is listed for this step.
2. (R)-2-Methylmalate => 2-Methylmaleate. (R)-2-Methylmalate <=> 2-Methylmaleate + H2O (R03896, EC 4.2.1.35). Catalysed by 3-isopropylmalate/(R)-2-methylmalate dehydratase large subunit: AEQU_1787; 3-isopropylmalate/(R)-2-methylmalate dehydratase small subunit: AEQU_1786.
3. 2-Methylmaleate => D-erythro-3-Methylmalate. 2-Methylmaleate + H2O <=> D-erythro-3-Methylmalate (R03898, EC 4.2.1.35). Catalysed by 3-isopropylmalate/(R)-2-methylmalate dehydratase large subunit: AEQU_1787; 3-isopropylmalate/(R)-2-methylmalate dehydratase small subunit: AEQU_1786.
4. D-erythro-3-Methylmalate => 2-Oxobutanoate. 2-Oxobutanoate + CO2 + NADH + H+ <=> D-erythro-3-Methylmalate + NAD+ (R00994, EC 1.1.1.85). Catalysed by 3-isopropylmalate dehydrogenase: AEQU_1785.

Further reactions:
  L-Leucine <=> 4-Methyl-2-oxopentanoate. L-Leucine + 2-Oxoglutarate <=> 4-Methyl-2-oxopentanoate + L-Glutamate (R01090, EC 2.6.1.42). Catalysed by branched-chain amino acid aminotransferase: AEQU_1885.

Modules complete in this genome:
  Valine/isoleucine biosynthesis, pyruvate => valine / 2-oxobutanoate => isoleucine (M00019)
  Leucine biosynthesis, 2-oxoisovalerate => 2-oxoisocaproate (M00432)
